One subsystem of EMBL GEMs Carboxydothermus pertinax Ug1, a genome-scale metabolic model of Carboxydothermus pertinax Ug1: 7 reactions and 5 genes.
The model file names no subsystems; reactions are grouped by the subsystem or pathway that their identifiers have in BiGG, VMH, KEGG or MetaCyc, so a group may be only a fragment of its pathway.

1. Allantoinase, EC 3.5.2.5
   Allantoin + H2O => Allantoate + H+  (cytosol)
   Genes: WP_075858349.1

2. GLYCL 2, EC 2.1.2.10
   CO2 + 5,10-Methylenetetrahydrofolate + NADH + Ammonium => Glycine + NAD+ + 5,6,7,8-Tetrahydrofolate  (cytosol)
   Genes: WP_075859788.1

3. Nitrous oxide reductase (nadh), EC 1.7.99.6
   H+ + Nitrous oxide + NADH => H2O + NAD+ + Nitrogen  (cytosol)
   Genes: WP_075859852.1

4. Nitrite Reductase (Ubiquinole-8, periplasm)
   3 Ubiquinol-8 [cytosol] + 2 H+ [periplasm] + Nitrite [periplasm] => 3 Ubiquinone-8 [cytosol] + 2 H2O [periplasm] + Ammonium [periplasm]

5. Nitrite Reductase (Menaquinole-8, periplasm)
   3 Menaquinol 8 [cytosol] + 2 H+ [periplasm] + Nitrite [periplasm] => 3 Menaquinone 8 [cytosol] + 2 H2O [periplasm] + Ammonium [periplasm]
   Genes: WP_075860373.1 and WP_077177358.1

6. Nitrite reductase (cytochrome) periplasmic
   8 H+ + Nitrite + 6 Periplasmic cytochromes c type - reduced => 2 H2O + Ammonium + 6 Periplasmic cytochromes c type oxidized  (periplasm)
   Genes: WP_077177358.1

7. Ureidoglycolate hydrolase, EC 3.5.3.19
   2 H+ + H2O + (-)-Ureidoglycolate => CO2 + Glyoxylate + 2 Ammonium  (cytosol)

Subsystem: Nitrogen metabolism